# Vesicle trafficking > exocytic trafficking > Exocyst complex > component SEC5

Organism: Spirodela polyrhiza
Source: MapMan bin assignment (PLAZA 5.0)

Genes assigned to this bin (1):
- Spipo9G0039800

Identifier: 22.5.1.3
Parent bin: Vesicle trafficking > exocytic trafficking > Exocyst complex
